Coenzyme A biosynthesis in Escherichia coli O83:H1 str. NRG 857C

Class: Cofactor biosynthesis. Proteins placed by automatic annotation (unreviewed entries).

Sub-pathway: CoA from (R)-pantothenate
Step 1 of 5: pantothenate kinase (EC 2.7.1.33). Genes: coaA (NRG857_19855, A0A0H3EPR1)
  (R)-pantothenate + ATP = (R)-4'-phosphopantothenate + ADP + H(+) [RHEA:16373]
Step 3 of 5: phosphopantothenoylcysteine decarboxylase (EC 4.1.1.36); phosphopantothenate--cysteine ligase (CTP) (EC 6.3.2.5). Genes: coaBC (NRG857_18090, A0A0H3EQJ6)
  N-[(R)-4-phosphopantothenoyl]-L-cysteine + H(+) = (R)-4'-phosphopantetheine + CO2 [RHEA:16793]
  (R)-4'-phosphopantothenate + L-cysteine + CTP = N-[(R)-4-phosphopantothenoyl]-L-cysteine + CMP + diphosphate + H(+) [RHEA:19397]
Step 4 of 5: pantetheine-phosphate adenylyltransferase (EC 2.7.7.3). Genes: coaD (NRG857_18065, A0A0H3EQJ2)
  (R)-4'-phosphopantetheine + ATP + H(+) = 3'-dephospho-CoA + diphosphate [RHEA:19801]
Step 5 of 5: dephospho-CoA kinase (EC 2.7.1.24). Genes: coaE (NRG857_00520, A0A0H3ECW9)
  3'-dephospho-CoA + ATP = ADP + CoA + H(+) [RHEA:18245]
